Organism: Onchocerca ochengi. Proteins placed by automatic annotation (unreviewed entries).

Sub-pathway: phosphatidylglycerol from CDP-diacylglycerol
Step 1 of 2: CDP-diacylglycerol--glycerol-3-phosphate 1-phosphatidyltransferase (EC 2.7.8.5). Genes: NOO_LOCUS1041 (A0A182DZC9)
  a CDP-1,2-diacyl-sn-glycerol + sn-glycerol 3-phosphate = a 1,2-diacyl-sn-glycero-3-phospho-(1'-sn-glycero-3'-phosphate) + CMP + H(+) [RHEA:12593]

Pathway: phosphatidylglycerol biosynthesis (phospholipid metabolism) in Onchocerca ochengi.
